Organism: Hasllibacter halocynthiae. Proteins placed by automatic annotation (unreviewed entries).

Member: ferredoxin:protochlorophyllide reductase (ATP-dependent) (EC 1.3.7.7). Genes: bchB (BCF33_2106, A0A2T0X2Q8), bchN (BCF33_2105, A0A2T0X2S6), bchL (BCF33_2108, A0A2T0X2T2)
  chlorophyllide a + oxidized 2[4Fe-4S]-[ferredoxin] + 2 ADP + 2 phosphate = protochlorophyllide a + reduced 2[4Fe-4S]-[ferredoxin] + 2 ATP + 2 H2O [RHEA:28202]
Member: magnesium-protoporphyrin IX monomethyl ester (oxidative) cyclase (EC 1.14.13.81). Genes: acsF (BCF33_2115, A0A2T0X2T8)
  Mg-protoporphyrin IX 13-monomethyl ester + 3 NADPH + 3 O2 + 2 H(+) = 3,8-divinyl protochlorophyllide a + 3 NADP(+) + 5 H2O [RHEA:33235]

Pathway: bacteriochlorophyll biosynthesis (light-independent) (porphyrin-containing compound metabolism) in Hasllibacter halocynthiae.
